Organism: Kribbella flavida DSM 17836. Proteins placed by automatic annotation (unreviewed entries).

Sub-pathway: (S)-dihydroorotate from bicarbonate
Step 1 of 3: carbamoyl-phosphate synthase (glutamine-hydrolyzing) (EC 6.3.5.5); glutaminase (EC 3.5.1.2). Genes: carA (Kfla_4342, D2PV95)
  hydrogencarbonate + L-glutamine + 2 ATP + H2O = carbamoyl phosphate + L-glutamate + 2 ADP + phosphate + 2 H(+) [RHEA:18633]
  L-glutamine + H2O = L-glutamate + NH4(+) [RHEA:15889]
Step 1 of 3: carbamoyl-phosphate synthase (glutamine-hydrolyzing) (EC 6.3.5.5); carbamoyl-phosphate synthase (ammonia) (EC 6.3.4.16). Genes: carB (Kfla_4341, D2PV94)
  hydrogencarbonate + L-glutamine + 2 ATP + H2O = carbamoyl phosphate + L-glutamate + 2 ADP + phosphate + 2 H(+) [RHEA:18633]
  hydrogencarbonate + NH4(+) + 2 ATP = carbamoyl phosphate + 2 ADP + phosphate + 2 H(+) [RHEA:18029]
Step 2 of 3: aspartate carbamoyltransferase (EC 2.1.3.2). Genes: pyrB (Kfla_4345, D2PV98)
  carbamoyl phosphate + L-aspartate = N-carbamoyl-L-aspartate + phosphate + H(+) [RHEA:20013]
Step 3 of 3: dihydroorotase (EC 3.5.2.3). Genes: pyrC (Kfla_4344, D2PV97)
  (S)-dihydroorotate + H2O = N-carbamoyl-L-aspartate + H(+) [RHEA:24296]

Sub-pathway: orotate from (S)-dihydroorotate (quinone route)
Step 1 of 1: dihydroorotate dehydrogenase (quinone) (EC 1.3.5.2). Genes: pyrD (Kfla_4340, D2PV93)
  (S)-dihydroorotate + a quinone = orotate + a quinol [RHEA:30187]

Sub-pathway: UMP from orotate
Step 1 of 2: orotate phosphoribosyltransferase (EC 2.4.2.10). Genes: pyrE (Kfla_4593, D2PY05), pyrE (Kfla_6731, D2Q122)
  orotidine 5'-phosphate + diphosphate = orotate + 5-phospho-alpha-D-ribose 1-diphosphate [RHEA:10380]
Step 2 of 2: orotidine-5'-phosphate decarboxylase (EC 4.1.1.23). Genes: pyrF (Kfla_4339, D2PV92)
  orotidine 5'-phosphate + H(+) = UMP + CO2 [RHEA:11596]

Pathway: UMP biosynthesis via de novo pathway (pyrimidine metabolism) in Kribbella flavida DSM 17836.
